Inositol phosphate metabolism - Heterobasidion irregulare
KEGG pathway hir00562
Organism: Heterobasidion irregulare (Eukaryotes > Fungi > Basidiomycetes > Agaricomycetes)
Genes are placed on KEGG's reference pathway by orthology. The organism may not use every step.
Only part of this genome's gene assignments is listed here.
Class: Metabolism > Carbohydrate metabolism

Inositol phosphate metabolism, PI=> PIP2 => Ins(1,4,5)P3 => Ins(1,3,4,5)P4 (module M00130, partly present)
1. 1-Phosphatidyl-D-myo-inositol => 1-Phosphatidyl-1D-myo-inositol 4-phosphate. ATP + 1-Phosphatidyl-D-myo-inositol <=> ADP + 1-Phosphatidyl-1D-myo-inositol 4-phosphate (R03361, EC 2.7.1.67). Catalysed by phosphatidylinositol 4-kinase A: HETIRDRAFT_60199; phosphatidylinositol 4-kinase type 2: HETIRDRAFT_445347; phosphatidylinositol 4-kinase B: HETIRDRAFT_44050.
2. 1-Phosphatidyl-1D-myo-inositol 4-phosphate => 1-Phosphatidyl-D-myo-inositol 4,5-bisphosphate. ATP + 1-Phosphatidyl-1D-myo-inositol 4-phosphate <=> ADP + 1-Phosphatidyl-D-myo-inositol 4,5-bisphosphate (R03469, EC 2.7.1.68). Catalysed by 1-phosphatidylinositol-4-phosphate 5-kinase: HETIRDRAFT_325846.
3. 1-Phosphatidyl-D-myo-inositol 4,5-bisphosphate => D-myo-Inositol 1,4,5-trisphosphate. 1-Phosphatidyl-D-myo-inositol 4,5-bisphosphate + H2O <=> D-myo-Inositol 1,4,5-trisphosphate + 1,2-Diacyl-sn-glycerol (R03435, EC 3.1.4.11). Catalysed by phosphatidylinositol phospholipase C, delta: HETIRDRAFT_174607, HETIRDRAFT_235382.
4. D-myo-Inositol 1,4,5-trisphosphate => 1D-myo-Inositol 1,3,4,5-tetrakisphosphate. Reaction R03433.

Inositol phosphate metabolism, Ins(1,3,4)P3 => phytate (module M00132, partly present)
1. 1D-myo-Inositol 1,3,4-trisphosphate => 1D-myo-Inositol 1,3,4,6-tetrakisphosphate. Reaction R03429.
2. 1D-myo-Inositol 1,3,4,6-tetrakisphosphate => 1D-myo-Inositol 1,3,4,5,6-pentakisphosphate. ATP + 1D-myo-Inositol 1,3,4,6-tetrakisphosphate <=> ADP + 1D-myo-Inositol 1,3,4,5,6-pentakisphosphate (R03478, EC 2.7.1.140). Catalysed by inositol-polyphosphate multikinase: HETIRDRAFT_25122.
3. 1D-myo-Inositol 1,3,4,5,6-pentakisphosphate => Phytic acid. Phytic acid + ADP <=> 1D-myo-Inositol 1,3,4,5,6-pentakisphosphate + ATP (R05202, EC 2.7.1.158). Catalysed by inositol-pentakisphosphate 2-kinase: HETIRDRAFT_154209.

Further reactions
- 1D-myo-Inositol 3-phosphate => myo-Inositol. 1D-myo-Inositol 3-phosphate + H2O <=> myo-Inositol + Orthophosphate (R01187, EC 3.1.3.25). Catalysed by myo-inositol-1(or 4)-monophosphatase: HETIRDRAFT_63751.
- 1-Phosphatidyl-D-myo-inositol => Inositol 1-phosphate. 1-Phosphatidyl-D-myo-inositol + H2O <=> Inositol 1-phosphate + 1,2-Diacyl-sn-glycerol (R03332, EC 3.1.4.11, 4.6.1.13). Catalysed by 1-phosphatidylinositol phosphodiesterase: HETIRDRAFT_311254; phosphatidylinositol phospholipase C, delta: HETIRDRAFT_174607, HETIRDRAFT_235382.
- Inositol 1-phosphate => myo-Inositol. Inositol 1-phosphate + H2O <=> myo-Inositol + Orthophosphate (R01185, EC 3.1.3.25). Catalysed by myo-inositol-1(or 4)-monophosphatase: HETIRDRAFT_63751.
- 3-Oxopropanoate => Acetyl-CoA. 3-Oxopropanoate + CoA + NAD+ <=> Acetyl-CoA + CO2 + NADH + H+ (R00705, EC 1.2.1.18, 1.2.1.27). Catalysed by malonate-semialdehyde dehydrogenase (acetylating) / methylmalonate-semialdehyde dehydrogenase: HETIRDRAFT_305451.
- 3-Oxopropanoate => Acetyl-CoA. 3-Oxopropanoate + CoA + NADP+ <=> Acetyl-CoA + CO2 + NADPH + H+ (R00706, EC 1.2.1.18). Catalysed by malonate-semialdehyde dehydrogenase (acetylating) / methylmalonate-semialdehyde dehydrogenase: HETIRDRAFT_305451.
- Glycerone phosphate => D-Glyceraldehyde 3-phosphate. D-Glyceraldehyde 3-phosphate <=> Glycerone phosphate (R01015, EC 5.3.1.1). Catalysed by triosephosphate isomerase (TIM): HETIRDRAFT_461226.
- myo-Inositol => D-Glucuronate. myo-Inositol + Oxygen <=> D-Glucuronate + H2O (R01184, EC 1.13.99.1). Catalysed by inositol oxygenase: HETIRDRAFT_325916.
- myo-Inositol => 1-Phosphatidyl-D-myo-inositol. CDP-diacylglycerol + myo-Inositol <=> CMP + 1-Phosphatidyl-D-myo-inositol (R01802, EC 2.7.8.11). Catalysed by CDP-diacylglycerol--inositol 3-phosphatidyltransferase: HETIRDRAFT_44242.
- 1-Phosphatidyl-D-myo-inositol => 1-Phosphatidyl-1D-myo-inositol 3-phosphate. ATP + 1-Phosphatidyl-D-myo-inositol <=> ADP + 1-Phosphatidyl-1D-myo-inositol 3-phosphate (R03362, EC 2.7.1.137). Catalysed by phosphatidylinositol 3-kinase: HETIRDRAFT_387555.
- 1-Phosphatidyl-1D-myo-inositol 3-phosphate => 1-Phosphatidyl-D-myo-inositol. 1-Phosphatidyl-1D-myo-inositol 3-phosphate + H2O <=> 1-Phosphatidyl-D-myo-inositol + Orthophosphate (R03363, EC 3.1.3.67). Catalysed by phosphatidylinositol-3,4,5-trisphosphate 3-phosphatase and dual-specificity protein phosphatase PTEN: HETIRDRAFT_152470.
- Phosphatidylinositol-3,4,5-trisphosphate => 1-Phosphatidyl-D-myo-inositol 4,5-bisphosphate. Phosphatidylinositol-3,4,5-trisphosphate + H2O <=> 1-Phosphatidyl-D-myo-inositol 4,5-bisphosphate + Orthophosphate (R04513, EC 3.1.3.67). Catalysed by phosphatidylinositol-3,4,5-trisphosphate 3-phosphatase and dual-specificity protein phosphatase PTEN: HETIRDRAFT_152470.
- 1-Phosphatidyl-D-myo-inositol 4,5-bisphosphate => 1-Phosphatidyl-1D-myo-inositol 4-phosphate. 1-Phosphatidyl-D-myo-inositol 4,5-bisphosphate + H2O <=> 1-Phosphatidyl-1D-myo-inositol 4-phosphate + Orthophosphate (R04404, EC 3.1.3.36). Catalysed by inositol polyphosphate 5-phosphatase INPP5B/F: HETIRDRAFT_105366; synaptojanin: HETIRDRAFT_471989.
- 1-Phosphatidyl-1D-myo-inositol 3-phosphate => 1-Phosphatidyl-1D-myo-inositol 3,5-bisphosphate. ATP + 1-Phosphatidyl-1D-myo-inositol 3-phosphate <=> ADP + 1-Phosphatidyl-1D-myo-inositol 3,5-bisphosphate (R05802, EC 2.7.1.150). Catalysed by 1-phosphatidylinositol-3-phosphate 5-kinase: HETIRDRAFT_307813, HETIRDRAFT_480930.
- 1-Phosphatidyl-1D-myo-inositol 3,5-bisphosphate => 1-Phosphatidyl-1D-myo-inositol 5-phosphate. 1-Phosphatidyl-1D-myo-inositol 3,5-bisphosphate + H2O <=> 1-Phosphatidyl-1D-myo-inositol 5-phosphate + Orthophosphate (R10928, EC 3.1.3.95). Catalysed by myotubularin-related protein 6/7/8: HETIRDRAFT_457720.
- Phosphatidylinositol-3,4,5-trisphosphate => 1-Phosphatidyl-1D-myo-inositol 3,4-bisphosphate. Phosphatidylinositol-3,4,5-trisphosphate + H2O <=> 1-Phosphatidyl-1D-myo-inositol 3,4-bisphosphate + Orthophosphate (R09827, EC 3.1.3.36). Catalysed by inositol polyphosphate 5-phosphatase INPP5B/F: HETIRDRAFT_105366; synaptojanin: HETIRDRAFT_471989.
- myo-Inositol 4-phosphate => myo-Inositol. myo-Inositol 4-phosphate + H2O <=> myo-Inositol + Orthophosphate (R01186, EC 3.1.3.25). Catalysed by myo-inositol-1(or 4)-monophosphatase: HETIRDRAFT_63751.
- D-myo-Inositol 1,4,5-trisphosphate => 1D-myo-Inositol 1,4,5,6-tetrakisphosphate. ATP + D-myo-Inositol 1,4,5-trisphosphate <=> ADP + 1D-myo-Inositol 1,4,5,6-tetrakisphosphate (R05800, EC 2.7.1.151). Catalysed by inositol-polyphosphate multikinase: HETIRDRAFT_25122.
- 1D-myo-Inositol 1,4,5,6-tetrakisphosphate => 1D-myo-Inositol 1,3,4,5,6-pentakisphosphate. ATP + 1D-myo-Inositol 1,4,5,6-tetrakisphosphate <=> ADP + 1D-myo-Inositol 1,3,4,5,6-pentakisphosphate (R05801, EC 2.7.1.151). Catalysed by inositol-polyphosphate multikinase: HETIRDRAFT_25122.
- Phytic acid => 1-Diphosinositol pentakisphosphate. ATP + Phytic acid <=> ADP + 1-Diphosinositol pentakisphosphate (R05799, EC 2.7.4.24). Catalysed by inositol-hexakisphosphate/diphosphoinositol-pentakisphosphate 1-kinase: HETIRDRAFT_472434.
- 1-Diphosinositol pentakisphosphate => 1D-myo-Inositol 1,5-bis(diphosphate) 2,3,4,6-tetrakisphosphate. ATP + 1-Diphosinositol pentakisphosphate <=> ADP + 1D-myo-Inositol 1,5-bis(diphosphate) 2,3,4,6-tetrakisphosphate (R10548, EC 2.7.4.21). Catalysed by inositol-hexakisphosphate 5-kinase: HETIRDRAFT_425702.
- Phytic acid => 5-PP-InsP5. ATP + Phytic acid <=> ADP + 5-PP-InsP5 (R09087, EC 2.7.4.21). Catalysed by inositol-hexakisphosphate 5-kinase: HETIRDRAFT_425702.
- 5-PP-InsP5 => 1D-myo-Inositol 1,5-bis(diphosphate) 2,3,4,6-tetrakisphosphate. ATP + 5-PP-InsP5 <=> ADP + 1D-myo-Inositol 1,5-bis(diphosphate) 2,3,4,6-tetrakisphosphate (R08964, EC 2.7.4.24). Catalysed by inositol-hexakisphosphate/diphosphoinositol-pentakisphosphate 1-kinase: HETIRDRAFT_472434.
- D-Glucose 6-phosphate <=> 1D-myo-Inositol 3-phosphate (R07324, EC 5.5.1.4). Catalysed by myo-inositol-1-phosphate synthase: HETIRDRAFT_471495.
